Tetrahydrofolate biosynthesis in Solemya velum gill symbiont

Class: Cofactor biosynthesis. Proteins placed by automatic annotation (unreviewed entries).

Sub-pathway: 2-amino-4-hydroxy-6-hydroxymethyl-7,8-dihydropteridine diphosphate from 7,8-dihydroneopterin triphosphate
Step 3 of 4: dihydroneopterin aldolase (EC 4.1.2.25); 7,8-dihydroneopterin epimerase (EC 5.1.99.8). Genes: JV46_28830 (A0A0B0H4M6)
  7,8-dihydroneopterin = 6-hydroxymethyl-7,8-dihydropterin + glycolaldehyde [RHEA:10540]
  7,8-dihydroneopterin = 7,8-dihydromonapterin [RHEA:45328]

Sub-pathway: 7,8-dihydrofolate from 2-amino-4-hydroxy-6-hydroxymethyl-7,8-dihydropteridine diphosphate and 4-aminobenzoate
Step 1 of 2: dihydropteroate synthase (EC 2.5.1.15). Genes: JV46_03700 (A0A0B0HBT4)
  (7,8-dihydropterin-6-yl)methyl diphosphate + 4-aminobenzoate = 7,8-dihydropteroate + diphosphate [RHEA:19949]
Step 2 of 2: tetrahydrofolate synthase (EC 6.3.2.17); dihydrofolate synthase (EC 6.3.2.12). Genes: JV46_26490 (A0A0B0H4Y5)
  (6S)-5,6,7,8-tetrahydrofolyl-(gamma-L-Glu)(n) + L-glutamate + ATP = (6S)-5,6,7,8-tetrahydrofolyl-(gamma-L-Glu)(n+1) + ADP + phosphate + H(+) [RHEA:10580]
  7,8-dihydropteroate + L-glutamate + ATP = 7,8-dihydrofolate + ADP + phosphate + H(+) [RHEA:23584]
  (6R)-5,10-methylenetetrahydrofolyl-(gamma-L-Glu)(n) + L-glutamate + ATP = (6R)-5,10-methylenetetrahydrofolyl-(gamma-L-Glu)(n+1) + ADP + phosphate + H(+) [RHEA:51912]
  10-formyltetrahydrofolyl-(gamma-L-Glu)(n) + L-glutamate + ATP = 10-formyltetrahydrofolyl-(gamma-L-Glu)(n+1) + ADP + phosphate + H(+) [RHEA:51904]

Sub-pathway: 5,6,7,8-tetrahydrofolate from 7,8-dihydrofolate
Step 1 of 1: dihydrofolate reductase (EC 1.5.1.3). Genes: JV46_10580 (A0A0B0HCT6)
  (6S)-5,6,7,8-tetrahydrofolate + NADP(+) = 7,8-dihydrofolate + NADPH + H(+) [RHEA:15009]

Not placed at a step:
Other members. Genes: JV46_25750 (A0A0B0H1J3), JV46_06510 (A0A0B0H562)
